MapMan bin: RNA biosynthesis > organelle machinery > RNA polymerase activities > plastid-encoded RNA polymerase (PEP) complex > essential co-factor components > component PAP8/TAC6
Species: Durio zibethinus
Database: MapMan bin assignment (PLAZA 5.0)
Identifier: 15.6.1.2.2.8
Parent bin: RNA biosynthesis > organelle machinery > RNA polymerase activities > plastid-encoded RNA polymerase (PEP) complex > essential co-factor components

Genes assigned to this bin (1):
- Duzib093G1884
